Streptomycin biosynthesis - Mycobacterium malmoense
KEGG pathway mmam00521
Organism: Mycobacterium malmoense (Prokaryotes > Bacteria > Actinomycetota > Mycobacterium)
Genes are placed on KEGG's reference pathway by orthology. The organism may not use every step.
Class: Metabolism > Biosynthesis of other secondary metabolites

## dTDP-L-Rha biosynthesis, Glc-1P => dTDP-L-Rha (module M00793, complete in this genome)
1. D-Glucose 1-phosphate => dTDP-glucose. dTTP + D-Glucose 1-phosphate <=> Diphosphate + dTDP-glucose (R02328, EC 2.7.7.24). Catalysed by glucose-1-phosphate thymidylyltransferase: rfbA (K3U93_02665).
2. dTDP-glucose => dTDP-4-oxo-6-deoxy-D-glucose. dTDP-glucose <=> dTDP-4-oxo-6-deoxy-D-glucose + H2O (R06513, EC 4.2.1.46). Catalysed by dTDP-glucose 4,6-dehydratase: rfbB (K3U93_04650).
3. dTDP-4-oxo-6-deoxy-D-glucose <=> dTDP-4-dehydro-beta-L-rhamnose (R06514, EC 5.1.3.13). Catalysed by dTDP-4-dehydrorhamnose 3,5-epimerase: rfbC (K3U93_04645).
4. dTDP-4-dehydro-beta-L-rhamnose => dTDP-L-rhamnose. dTDP-L-rhamnose + NADP+ <=> dTDP-4-dehydro-beta-L-rhamnose + NADPH + H+ (R02777, EC 1.1.1.133). Catalysed by dTDP-4-dehydrorhamnose reductase: rfbD (K3U93_05750).

## Further reactions
  D-Glucose 1-phosphate <=> D-Glucose 6-phosphate (R08639, EC 5.4.2.2). Catalysed by phosphoglucomutase: pgm (K3U93_07135).
  D-Glucose 6-phosphate <=> 1D-myo-Inositol 3-phosphate (R07324, EC 5.5.1.4). Catalysed by myo-inositol-1-phosphate synthase: K3U93_00255.
  1D-myo-Inositol 3-phosphate => myo-Inositol. 1D-myo-Inositol 3-phosphate + H2O <=> myo-Inositol + Orthophosphate (R01187, EC 3.1.3.25). Catalysed by myo-inositol-1(or 4)-monophosphatase: K3U93_08950, K3U93_11040.
  D-Glucose => D-Glucose 6-phosphate. ATP + D-Glucose <=> ADP + D-Glucose 6-phosphate (R00299, EC 2.7.1.2). Catalysed by glucokinase: K3U93_04115.

## Modules complete in this genome
  dTDP-L-Rha biosynthesis, Glc-1P => dTDP-L-Rha (M00793)
